GDP-L-fucose biosynthesis via de novo pathway in Lacunisphaera limnophila

Class: Nucleotide-sugar biosynthesis. Proteins placed by automatic annotation (unreviewed entries).

Sub-pathway: GDP-L-fucose from GDP-alpha-D-mannose
Step 2 of 2: GDP-L-fucose synthase (EC 1.1.1.271). Genes: fcl (Verru16b_02274, A0A1D8AWE0)
  GDP-beta-L-fucose + NADP(+) = GDP-4-dehydro-alpha-D-rhamnose + NADPH + H(+) [RHEA:18885]
